RNA biosynthesis > transcriptional regulation > transcriptional repression > transcriptional co-repressor (AFP/NINJA)
Punica granatum, MapMan bin assignment (PLAZA 5.0)

Identifier: 15.5.51.3
Parent bin: RNA biosynthesis > transcriptional regulation > transcriptional repression

Genes assigned to this bin (5):
- PGR004G2502
- PGR119G0875
- PGR083G2152
- PGR102G2224
- PGR083G1986
